MapMan bin: RNA biosynthesis > transcriptional regulation > C2C2 transcription factor superfamily > transcription factor (BBX-CO)
Species: Asparagus officinalis
Database: MapMan bin assignment (PLAZA 5.0)
Identifier: 15.5.1.2
Parent bin: RNA biosynthesis > transcriptional regulation > C2C2 transcription factor superfamily

Genes assigned to this bin (9):
- evm.TU.AsparagusV1_01.529.V1.1
- evm.TU.AsparagusV1_01.628.V1.1
- evm.TU.AsparagusV1_01.631.V1.1
- evm.TU.AsparagusV1_03.1549.V1.1
- evm.TU.AsparagusV1_04.594.V1.1
- evm.TU.AsparagusV1_05.2184.V1.1
- evm.TU.AsparagusV1_05.2387.V1.1
- evm.TU.AsparagusV1_06.495.V1.1
- evm.TU.AsparagusV1_07.1501.V1.1
